EMBL GEMs Prevotella falsenii DSM 22864 JCM 15124: Reactions with no subsystem
Organism: Prevotella falsenii DSM 22864 JCM 15124
8 reactions and 4 genes.

- H+ + NADH + 2 NADP+ + Ferredoxin (reduced form 4:2) -> NAD+ + 2 NADPH + Ferredoxin (oxidized form 4:2) in the cytosol. Ferredoxin : nadp reductase, encoded by WP_024999230.1.
- Oxidized glutathione + 2 H2O <-> 2 Reduced glutathione + Hydrogen peroxide in the extracellular space. Glutathione peroxidase, encoded by WP_024997839.1.
- Nicotinate D-ribonucleotide + Diphosphate <-> H+ + Nicotinate + 5-Phospho-alpha-D-ribose 1-diphosphate in the cytosol. Nicotinate phosphoribosyltransferase, no gene assigned.
- D-Glucosamine 6-phosphate -> D-Glucosamine 1-phosphate in the cytosol. Phosphoglucosamine mutase (EC 5.4.2.10), no gene assigned.
- 3-Phospho-D-glyceroyl phosphate + ADP <-> 3-Phospho-D-glycerate + ATP in the cytosol. Phosphoglycerate kinase, encoded by WP_024999067.1.
- 3-Phospho-D-glycerate <-> D-Glycerate 2-phosphate in the cytosol. Phosphoglycerate mutase (EC 5.4.2.12), encoded by WP_024998266.1.
- 2 Reduced glutathione + S-Sulfo-L-cysteine <-> L-Cysteine + Oxidized glutathione + H+ + Sulfite in the cytosol. SCYSSL, no gene assigned.
- 0.000215957 10-Formyltetrahydrofolate + 0.497466 L-Alanine + 0.000215957 S-Adenosyl-L-methionine + 0.286451 L-Arginine + 0.233442 L-Asparagine + 0.233442 L-Aspartate + 52.4155 ATP + 0.00504062 Calcium + 0.00504062 Chloride + 0.000557809 CoA + 9.68419e-05 Co2+ + 0.129292 CTP + 0.000686609 Cu2+ + 0.0886878 L-Cysteine + 0.0253397 DATP + 0.0261638 DCTP + 0.0261638 DGTP + 0.0253397 DTTP + 0.000215957 FAD + 0.00650293 Fe2+ + 0.00756142 Fe3+ + 0.254849 L-Glutamine + 0.254849 L-Glutamate + 0.59329 Glycine + 0.208303 GTP + 47.0666 H2O + 0.0917461 L-Histidine + 0.281354 L-Isoleucine + 0.189029 Potassium + 0.436303 L-Leucine + 0.332324 L-Lysine + 0.148832 L-Methionine + 0.00840103 Magnesium + 0.000215957 5,10-Methylenetetrahydrofolate + 0.000669178 Mn2+ + 9.68419e-05 Menaquinol 8 + 0.00177318 NAD+ + 0.000432883 NADP+ + 0.179414 L-Phenylalanine + 0.214074 L-Proline + 0.000215957 Pyridoxal 5'-phosphate + 0.000215957 Riboflavin + 0.208977 L-Serine + 0.004201 Sulfate + 0.000215957 5,6,7,8-Tetrahydrofolate + 0.000215957 Thiamine diphosphate + 0.245675 L-Threonine + 0.0550478 L-Tryptophan + 0.133541 L-Tyrosine + 0.0968419 Undecaprenyl-diphospho-N-acetylmuramoyl-(N-acetylglucosamine)-L-ala-D-glu-meso-2,6-diaminopimeloyl-D-ala-D-ala + 0.139553 UTP + 0.409798 L-Valine + 0.000330231 Zinc -> 52.2462 ADP + 52.2462 H+ + 52.242 Phosphate + 0.749462 Diphosphate in the cytosol. Biomass reaction, no gene assigned.